# Coenzyme metabolism > coenzyme A biosynthesis > pantothenate biosynthesis

Organism: Schrenkiella parvula
Source: MapMan bin assignment (PLAZA 5.0)

Coenzyme metabolism > coenzyme A biosynthesis > pantothenate biosynthesis > ketopantoate hydroxymethyltransferase (2):
Sp4g28180, Sp5g01880

Coenzyme metabolism > coenzyme A biosynthesis > pantothenate biosynthesis > pantoate:beta-alanine ligase (1):
Sp2g19240

Identifier: 7.4.1
Parent bin: Coenzyme metabolism > coenzyme A biosynthesis
Child terms with annotated genes: Coenzyme metabolism > coenzyme A biosynthesis > pantothenate biosynthesis > ketopantoate hydroxymethyltransferase (2); Coenzyme metabolism > coenzyme A biosynthesis > pantothenate biosynthesis > pantoate:beta-alanine ligase (1)
